Organism: Oryza sativa Kitaake
Source: MapMan bin assignment (PLAZA 5.0)

Genes assigned to this bin (4):
OsKitaake08g042600, OsKitaake03g237900, OsKitaake10g085700, OsKitaake03g213300

MapMan bin: Multi-process regulation > RAM (Regulation of Ace2 and Morphogenesis) signalling > NDR-activator component (MOB1/2)
Identifier: 27.12.2
Parent bin: Multi-process regulation > RAM (Regulation of Ace2 and Morphogenesis) signalling
